Fatty Acid Degradation in Xenorhabdus nematophila AN6 1
Subsystem of EMBL GEMs Xenorhabdus nematophila AN6 1, a genome-scale metabolic model of Xenorhabdus nematophila AN6 1. It holds 3 reactions and 3 genes.
The model file names no subsystems; reactions are grouped by the subsystem or pathway that their identifiers have in BiGG, VMH, KEGG or MetaCyc, so a group may be only a fragment of its pathway.

reaction | equation | compartment | EC | gene rule | PMID
Acyl-CoA dehydrogenase (butanoyl-CoA) | Crotonoyl-CoA + H+ + NADH => Butanoyl-CoA + NAD+ | cytosol | 1.3.99.2 | WP_013183993.1 | -
Acyl-CoA dehydrogenase (hexanoyl-CoA) | H+ + Trans-Hex-2-enoyl-CoA + NADH => Hexanoyl-CoA (n-C6:0CoA) + NAD+ | cytosol | 1.3.1.44 | WP_010846618.1 or WP_013183993.1 | -
Fatty acid  CoA ligase  tetradecanoate | ATP + CoA + Tetradecanoate (n-C14:0) => AMP + Diphosphate + Tetradecanoyl-CoA (n-C14:0CoA) | cytosol | - | WP_013183693.1 | -

Genes: WP_013183993.1, WP_010846618.1, WP_013183693.1